UMP biosynthesis via de novo pathway in Mycobacterium gastri

Class: Pyrimidine metabolism. Proteins placed by automatic annotation (unreviewed entries).

Sub-pathway: (S)-dihydroorotate from bicarbonate
Step 1 of 3: carbamoyl-phosphate synthase (glutamine-hydrolyzing) (EC 6.3.5.5); glutaminase (EC 3.5.1.2). Genes: carA (AWC07_00270, A0A1X1VQ16)
  hydrogencarbonate + L-glutamine + 2 ATP + H2O = carbamoyl phosphate + L-glutamate + 2 ADP + phosphate + 2 H(+) [RHEA:18633]
  L-glutamine + H2O = L-glutamate + NH4(+) [RHEA:15889]
Step 1 of 3: carbamoyl-phosphate synthase (glutamine-hydrolyzing) (EC 6.3.5.5); carbamoyl-phosphate synthase (ammonia) (EC 6.3.4.16). Genes: carB (AWC07_00275, A0A1X1VQA2)
  hydrogencarbonate + L-glutamine + 2 ATP + H2O = carbamoyl phosphate + L-glutamate + 2 ADP + phosphate + 2 H(+) [RHEA:18633]
  hydrogencarbonate + NH4(+) + 2 ATP = carbamoyl phosphate + 2 ADP + phosphate + 2 H(+) [RHEA:18029]
Step 2 of 3: aspartate carbamoyltransferase (EC 2.1.3.2). Genes: pyrB (AWC07_00255, A0A1X1VQ06)
  carbamoyl phosphate + L-aspartate = N-carbamoyl-L-aspartate + phosphate + H(+) [RHEA:20013]
Step 3 of 3: dihydroorotase (EC 3.5.2.3). Genes: pyrC (AWC07_00260, A0A1X1VQ48)
  (S)-dihydroorotate + H2O = N-carbamoyl-L-aspartate + H(+) [RHEA:24296]

Sub-pathway: orotate from (S)-dihydroorotate (quinone route)
Step 1 of 1: dihydroorotate dehydrogenase (quinone) (EC 1.3.5.2). Genes: pyrD (AWC07_03235, A0A1X1VUV6)
  (S)-dihydroorotate + a quinone = orotate + a quinol [RHEA:30187]

Sub-pathway: UMP from orotate
Step 1 of 2: orotate phosphoribosyltransferase (EC 2.4.2.10). Genes: pyrE (AWC07_07400, A0A1X1VIL4)
  orotidine 5'-phosphate + diphosphate = orotate + 5-phospho-alpha-D-ribose 1-diphosphate [RHEA:10380]
Step 2 of 2: orotidine-5'-phosphate decarboxylase (EC 4.1.1.23). Genes: pyrF (AWC07_00280, A0A1X1VQ92)
  orotidine 5'-phosphate + H(+) = UMP + CO2 [RHEA:11596]
